Pathway: Folate biosynthesis - Tenacibaculum todarodis
KEGG pathway ten00790
Organism: Tenacibaculum todarodis (Prokaryotes > Bacteria > Bacteroidota > Tenacibaculum)
Projected from a reference pathway through KEGG orthologs, so not all of it need apply to this organism.
Only part of this genome's gene assignments is listed here.
Class: Metabolism > Metabolism of cofactors and vitamins

[Tetrahydrofolate biosynthesis, GTP => THF (module M00126, partly present)]
1) GTP => Formamidopyrimidine nucleoside triphosphate. GTP + H2O <=> Formamidopyrimidine nucleoside triphosphate (R00428, EC 3.5.4.16). Catalysed by GTP cyclohydrolase IA: LPB136_02590.
2) Formamidopyrimidine nucleoside triphosphate => 2,5-Diaminopyrimidine nucleoside triphosphate. Formamidopyrimidine nucleoside triphosphate + H2O <=> 2,5-Diaminopyrimidine nucleoside triphosphate + Formate (R05046, EC 3.5.4.16). Catalysed by GTP cyclohydrolase IA: LPB136_02590.
3) 2,5-Diaminopyrimidine nucleoside triphosphate <=> 2,5-Diamino-6-(5'-triphosphoryl-3',4'-trihydroxy-2'-oxopentyl)-amino-4-oxopyrimidine (R05048, EC 3.5.4.16). Catalysed by GTP cyclohydrolase IA: LPB136_02590.
4) 2,5-Diamino-6-(5'-triphosphoryl-3',4'-trihydroxy-2'-oxopentyl)-amino-4-oxopyrimidine => 7,8-Dihydroneopterin 3'-triphosphate. 7,8-Dihydroneopterin 3'-triphosphate + H2O <=> 2,5-Diamino-6-(5'-triphosphoryl-3',4'-trihydroxy-2'-oxopentyl)-amino-4-oxopyrimidine (R04639, EC 3.5.4.16). Catalysed by GTP cyclohydrolase IA: LPB136_02590.
5) 7,8-Dihydroneopterin 3'-triphosphate => Dihydroneopterin phosphate. Reaction R04638.
6) Dihydroneopterin phosphate => 7,8-Dihydroneopterin. Reaction R04621.
7) 7,8-Dihydroneopterin => 6-(Hydroxymethyl)-7,8-dihydropterin. 7,8-Dihydroneopterin <=> Glycolaldehyde + 6-(Hydroxymethyl)-7,8-dihydropterin (R03504, EC 4.1.2.25). Catalysed by 7,8-dihydroneopterin aldolase/epimerase/oxygenase: LPB136_11230.
8) 6-(Hydroxymethyl)-7,8-dihydropterin => 6-Hydroxymethyl-7,8-dihydropterin diphosphate. Reaction R03503.
9) From the product of step 7: 6-(Hydroxymethyl)-7,8-dihydropterin => Dihydropteroate. 6-(Hydroxymethyl)-7,8-dihydropterin + 4-Aminobenzoate <=> Dihydropteroate + H2O (R03066, EC 2.5.1.15). Catalysed by dihydropteroate synthase: LPB136_07255.
10) From the product of step 8: 6-Hydroxymethyl-7,8-dihydropterin diphosphate => Dihydropteroate. 6-Hydroxymethyl-7,8-dihydropterin diphosphate + 4-Aminobenzoate <=> Diphosphate + Dihydropteroate (R03067, EC 2.5.1.15). Catalysed by dihydropteroate synthase: LPB136_07255.
11) Dihydropteroate => Dihydrofolate. ATP + Dihydropteroate + L-Glutamate <=> ADP + Orthophosphate + Dihydrofolate (R02237, EC 6.3.2.12, 6.3.2.17). Catalysed by dihydrofolate synthase / folylpolyglutamate synthase: LPB136_06645.
12) Dihydrofolate <=> Tetrahydrofolate. Tetrahydrofolate + NAD+ <=> Dihydrofolate + NADH + H+ (R00936, EC 1.5.1.3). Catalysed by dihydrofolate reductase: LPB136_13190. Alternatively: Tetrahydrofolate + NADP+ <=> Dihydrofolate + NADPH + H+ (R00939, EC 1.5.1.3). Catalysed by dihydrofolate reductase: LPB136_13190.

[PreQ1 biosynthesis, GTP => 7-Aminomethyl-7-deazaguanine (module M00988, partly present)]
1) GTP => Formamidopyrimidine nucleoside triphosphate. Reaction R00428 (LPB136_02590), as in step 1 of module M00126.
2) Formamidopyrimidine nucleoside triphosphate => 2,5-Diaminopyrimidine nucleoside triphosphate. Reaction R05046 (LPB136_02590), as in step 2 of module M00126.
3) 2,5-Diaminopyrimidine nucleoside triphosphate => 2,5-Diamino-6-(5'-triphosphoryl-3',4'-trihydroxy-2'-oxopentyl)-amino-4-oxopyrimidine. Reaction R05048 (LPB136_02590), as in step 3 of module M00126.
4) 2,5-Diamino-6-(5'-triphosphoryl-3',4'-trihydroxy-2'-oxopentyl)-amino-4-oxopyrimidine => 7,8-Dihydroneopterin 3'-triphosphate. Reaction R04639 (LPB136_02590), as in step 4 of module M00126.
5) 7,8-Dihydroneopterin 3'-triphosphate => 6-Carboxy-5,6,7,8-tetrahydropterin. 7,8-Dihydroneopterin 3'-triphosphate + H2O <=> 6-Carboxy-5,6,7,8-tetrahydropterin + Acetaldehyde + Triphosphate (R09959, EC 4.1.2.50). Catalysed by 6-pyruvoyltetrahydropterin/6-carboxytetrahydropterin synthase: LPB136_02115, LPB136_09925.
6) 6-Carboxy-5,6,7,8-tetrahydropterin => 7-Carboxy-7-carbaguanine. 6-Carboxy-5,6,7,8-tetrahydropterin <=> 7-Carboxy-7-carbaguanine + Ammonia (R10002, EC 4.3.99.3). Catalysed by 7-carboxy-7-deazaguanine synthase: LPB136_02815.
7) 7-Carboxy-7-carbaguanine => 7-Cyano-7-carbaguanine. Reaction R09978.
8) 7-Cyano-7-carbaguanine => 7-Aminomethyl-7-carbaguanine. Reaction R07605.

[Molybdenum cofactor biosynthesis, GTP => molybdenum cofactor (module M00880, partly present)]
1) GTP => (8S)-3',8-Cyclo-7,8-dihydroguanosine 5'-triphosphate. GTP + S-Adenosyl-L-methionine + Reduced acceptor <=> (8S)-3',8-Cyclo-7,8-dihydroguanosine 5'-triphosphate + 5'-Deoxyadenosine + L-Methionine + Acceptor (R09394, EC 4.1.99.22). Catalysed by GTP 3',8-cyclase: LPB136_09470.
2) (8S)-3',8-Cyclo-7,8-dihydroguanosine 5'-triphosphate => Precursor Z. (8S)-3',8-Cyclo-7,8-dihydroguanosine 5'-triphosphate + H2O <=> Precursor Z + Diphosphate (R11372, EC 4.6.1.17). Catalysed by cyclic pyranopterin monophosphate synthase: LPB136_09450.
3) Precursor Z => Molybdopterin. Precursor Z + 2 Thiocarboxy-[sulfur-carrier protein] <=> Molybdopterin + 2 Sulfur-carrier protein (R09395, EC 2.8.1.12). Catalysed by molybdopterin synthase catalytic subunit: LPB136_09430.
4) Molybdopterin => Adenylated molybdopterin. Reaction R09726.
5) Adenylated molybdopterin => Molybdoenzyme molybdenum cofactor. Adenylated molybdopterin + Molybdate <=> Molybdoenzyme molybdenum cofactor + AMP + H2O (R09735, EC 2.10.1.1). Catalysed by molybdopterin molybdotransferase: LPB136_09460.

[Further reactions]
  GTP => 2,5-Diamino-6-(5-phospho-D-ribosylamino)pyrimidin-4(3H)-one. GTP + 4 H2O <=> Formate + 2,5-Diamino-6-(5-phospho-D-ribosylamino)pyrimidin-4(3H)-one + 2 Orthophosphate (R00425, EC 3.5.4.25). Catalysed by 3,4-dihydroxy 2-butanone 4-phosphate synthase / GTP cyclohydrolase II: LPB136_05050.
  7,8-Dihydroneopterin 3'-triphosphate => 6-Pyruvoyltetrahydropterin. 7,8-Dihydroneopterin 3'-triphosphate <=> 6-Pyruvoyltetrahydropterin + Triphosphate (R04286, EC 4.2.3.12). Catalysed by 6-pyruvoyltetrahydropterin/6-carboxytetrahydropterin synthase: LPB136_02115, LPB136_09925.
  7,8-Dihydroneopterin => 7,8-Dihydroxanthopterin. 7,8-Dihydroneopterin + Oxygen <=> 7,8-Dihydroxanthopterin + Formate + Glycolaldehyde (R11037, EC 1.13.11.81). Catalysed by 7,8-dihydroneopterin aldolase/epimerase/oxygenase: LPB136_11230.
  7,8-Dihydroneopterin <=> 7,8-Dihydromonapterin (R11073, EC 5.1.99.8). Catalysed by 7,8-dihydroneopterin aldolase/epimerase/oxygenase: LPB136_11230.
  Dihydrofolate <=> Folate. Dihydrofolate + NAD+ <=> Folate + NADH + H+ (R02235, EC 1.5.1.3). Catalysed by dihydrofolate reductase: LPB136_13190.
  Folate => Tetrahydrofolate. Tetrahydrofolate + 2 NAD+ <=> Folate + 2 NADH + 2 H+ (R00937, EC 1.5.1.3). Catalysed by dihydrofolate reductase: LPB136_13190.
  Tetrahydrofolate <=> THF-L-glutamate. ATP + Tetrahydrofolate + L-Glutamate <=> ADP + Orthophosphate + THF-L-glutamate (R00942, EC 6.3.2.17). Catalysed by dihydrofolate synthase / folylpolyglutamate synthase: LPB136_06645.
  Folate => Tetrahydrofolate. Tetrahydrofolate + 2 NADP+ <=> Folate + 2 NADPH + 2 H+ (R00940, EC 1.5.1.3). Catalysed by dihydrofolate reductase: LPB136_13190.
  Dihydrofolate <=> Folate. Dihydrofolate + NADP+ <=> Folate + NADPH + H+ (R02236, EC 1.5.1.3). Catalysed by dihydrofolate reductase: LPB136_13190.
  Tetrahydrobiopterin => 4a-Hydroxytetrahydrobiopterin. L-Phenylalanine + Tetrahydrobiopterin + Oxygen <=> L-Tyrosine + 4a-Hydroxytetrahydrobiopterin (R07211, EC 1.14.16.1). Catalysed by phenylalanine-4-hydroxylase: LPB136_09190.
  7,8-Dihydrobiopterin => Tetrahydrobiopterin. Tetrahydrobiopterin + NADP+ <=> 7,8-Dihydrobiopterin + NADPH + H+ (R11765, EC 1.5.1.3). Catalysed by dihydrofolate reductase: LPB136_13190.
  Molybdoenzyme molybdenum cofactor => Guanylyl molybdenum cofactor. Molybdoenzyme molybdenum cofactor + GTP <=> Guanylyl molybdenum cofactor + Diphosphate (R11581, EC 2.7.7.77). Catalysed by molybdenum cofactor guanylyltransferase: LPB136_09445.
  Molybdoenzyme molybdenum cofactor => Cytidylyl molybdenum cofactor. Molybdoenzyme molybdenum cofactor + CTP <=> Cytidylyl molybdenum cofactor + Diphosphate (R11582, EC 2.7.7.76). Catalysed by molybdenum cofactor cytidylyltransferase: LPB136_08985.
  Chorismate => 4-Amino-4-deoxychorismate. Chorismate + L-Glutamine <=> 4-Amino-4-deoxychorismate + L-Glutamate (R01716, EC 2.6.1.85). Catalysed by para-aminobenzoate synthetase component I: LPB136_12940.
  THF-polyglutamate <=> THF-polyglutamate. ATP + THF-polyglutamate(n) + L-Glutamate <=> ADP + Orthophosphate + THF-polyglutamate(n+1) (R04241, EC 6.3.2.17). Catalysed by dihydrofolate synthase / folylpolyglutamate synthase: LPB136_06645.
